A KEGG organism pathway
Organism: Thiomonas arsenitoxydans (Prokaryotes > Bacteria > Betaproteobacteria > Thiomonas)
Genes are placed on KEGG's reference pathway by orthology. The organism may not use every step.

Reaction sequence 1:
Step 1: Uracil <=> 5,6-Dihydrouracil. 5,6-Dihydrouracil + NAD+ <=> Uracil + NADH + H+ (R00977, EC 1.3.1.1). Catalysed by dihydropyrimidine dehydrogenase (NAD+) subunit PreT: THI_3628; dihydropyrimidine dehydrogenase (NAD+) subunit PreA: pydA (THI_3627).
Step 2: 5,6-Dihydrouracil <=> 3-Ureidopropionate. 5,6-Dihydrouracil + H2O <=> 3-Ureidopropionate (R02269, EC 3.5.2.2). Catalysed by dihydropyrimidinase: dht (THI_3626).
Step 3: 3-Ureidopropionate <=> beta-Alanine. 3-Ureidopropionate + H2O <=> beta-Alanine + CO2 + Ammonia (R00905, EC 3.5.1.6). Catalysed by beta-ureidopropionase / N-carbamoyl-L-amino-acid hydrolase: THI_2594, atcC (THI_3625).
Step 4: New starting compound: Thymine => (R)-5,6-Dihydrothymine. (R)-5,6-Dihydrothymine + NAD+ <=> Thymine + NADH + H+ (R11026, EC 1.3.1.1). Catalysed by dihydropyrimidine dehydrogenase (NAD+) subunit PreT: THI_3628; dihydropyrimidine dehydrogenase (NAD+) subunit PreA: pydA.
Step 5: (R)-5,6-Dihydrothymine => (R)-3-Ureidoisobutyrate. (R)-5,6-Dihydrothymine + H2O <=> (R)-3-Ureidoisobutyrate (R03055, EC 3.5.2.2). Catalysed by dihydropyrimidinase: dht.
Step 6: (R)-3-Ureidoisobutyrate => (R)-3-Amino-2-methylpropanoate. (R)-3-Ureidoisobutyrate + H2O <=> (R)-3-Amino-2-methylpropanoate + CO2 + Ammonia (R04666, EC 3.5.1.6). Catalysed by beta-ureidopropionase / N-carbamoyl-L-amino-acid hydrolase: THI_2594, atcC.

Further reactions:
  Propanoyl-CoA <=> Propenoyl-CoA. Electron-transferring flavoprotein + Propanoyl-CoA <=> Reduced electron-transferring flavoprotein + Propenoyl-CoA (R04432, EC 1.3.8.1). Catalysed by butyryl-CoA dehydrogenase: bcd (THI_3277).
  Propenoyl-CoA <=> 3-Hydroxypropionyl-CoA. 3-Hydroxypropionyl-CoA <=> Propenoyl-CoA + H2O (R03045, EC 4.2.1.17). Catalysed by enoyl-CoA hydratase: fadB (THI_0338).
  3-Oxopropanoate => Acetyl-CoA. 3-Oxopropanoate + CoA + NAD+ <=> Acetyl-CoA + CO2 + NADH + H+ (R00705, EC 1.2.1.18, 1.2.1.27). Catalysed by malonate-semialdehyde dehydrogenase (acetylating) / methylmalonate-semialdehyde dehydrogenase: mmsA (THI_0966).
  3-Oxopropanoate => Acetyl-CoA. 3-Oxopropanoate + CoA + NADP+ <=> Acetyl-CoA + CO2 + NADPH + H+ (R00706, EC 1.2.1.18). Catalysed by malonate-semialdehyde dehydrogenase (acetylating) / methylmalonate-semialdehyde dehydrogenase: mmsA.
  3-Oxopropanoate <=> beta-Alanine. L-Alanine + 3-Oxopropanoate <=> Pyruvate + beta-Alanine (R00907, EC 2.6.1.18). Catalysed by beta-alanine--pyruvate transaminase: aptA (THI_2310).
  beta-Alanine <=> 3-Oxopropanoate. beta-Alanine + 2-Oxoglutarate <=> 3-Oxopropanoate + L-Glutamate (R00908, EC 2.6.1.19). Catalysed by 4-aminobutyrate aminotransferase: puuE (THI_0209).
  beta-Alanine => Pantothenate. ATP + (R)-Pantoate + beta-Alanine <=> AMP + Diphosphate + Pantothenate (R02473, EC 6.3.2.1). Catalysed by pantoate--beta-alanine ligase: panC (THI_1219).
  L-Aspartate => beta-Alanine. L-Aspartate <=> beta-Alanine + CO2 (R00489, EC 4.1.1.11). Catalysed by aspartate 1-decarboxylase: panD (THI_2357).

The pathway described above: beta-Alanine metabolism - Thiomonas arsenitoxydans
KEGG pathway thi00410
Class: Metabolism > Metabolism of other amino acids

Modules complete in this genome:
  Pyrimidine degradation, uracil => beta-alanine, thymine => 3-aminoisobutanoate (M00046)
